Pathway: Caprolactam degradation - Pseudomonas oryzihabitans PRS08-11306
KEGG pathway ppsl00930
Organism: Pseudomonas oryzihabitans PRS08-11306 (Prokaryotes > Bacteria > other Gammaproteobacteria > Pseudomonas)
Projected from a reference pathway through KEGG orthologs, so not all of it need apply to this organism.
Class: Metabolism > Xenobiotics biodegradation and metabolism

Reactions:
* epsilon-Caprolactone => 6-Hydroxyhexanoic acid. epsilon-Caprolactone + H2O <=> 6-Hydroxyhexanoic acid (R03751, EC 3.1.1.17). Catalysed by gluconolactonase: BJP27_01070, BJP27_13250, BJP27_22660.
* 5-Carboxy-2-pentenoyl-CoA => (3S)-3-Hydroxyadipyl-CoA. 5-Carboxy-2-pentenoyl-CoA + H2O <=> (3S)-3-Hydroxyadipyl-CoA (R06942, EC 4.2.1.17). Catalysed by enoyl-CoA hydratase: BJP27_00240; 3-hydroxyacyl-CoA dehydrogenase / enoyl-CoA hydratase / 3-hydroxybutyryl-CoA epimerase / enoyl-CoA isomerase: BJP27_08295.
* (3S)-3-Hydroxyadipyl-CoA => 3-Oxoadipyl-CoA. (3S)-3-Hydroxyadipyl-CoA + NAD+ <=> 3-Oxoadipyl-CoA + NADH + H+ (R06941, EC 1.1.1.35). Catalysed by 3-hydroxyacyl-CoA dehydrogenase / enoyl-CoA hydratase / 3-hydroxybutyryl-CoA epimerase / enoyl-CoA isomerase: BJP27_08295.
